Purine nucleoside salvage in Vulcaniibacterium tengchongense

Class: Purine metabolism. Proteins placed by automatic annotation (unreviewed entries).

Member: purine-nucleoside phosphorylase (EC 2.4.2.1). Genes: EDC50_2344 (A0A3N4VJ68)
  a purine D-ribonucleoside + phosphate = a purine nucleobase + alpha-D-ribose 1-phosphate [RHEA:19805]
